Tetrahydrofolate biosynthesis II

Organism: Vigna unguiculata
Source: Plant Reactome R-VUN-1119523; GO: tetrahydrofolate biosynthetic process (GO:0046654)

Inferred computationally, by protein orthology, from the curated rice pathway; names of forms and residue numbers follow that pathway's proteins.

Parent pathway: Cofactor biosyntheses

Steps, following the curated links (steps without a link are placed after those that make their inputs):

Step 1: dihydroneopterin aldolase
Inputs: dihydroneopterin
Outputs: glycolaldehyde + 6-hydroxymethyl-dihydropterin
Location: cytosol
Catalyst: Homologues of dihydroneopterin aldolase (LOC_OS08G44210.1), dihydroneopterin aldolase activity (EC 4.1.2.25)
Where:
  dihydroneopterin = 7,8-dihydroneopterin
  Homologues of dihydroneopterin aldolase (LOC_OS08G44210.1) = any of Vigun02g099400.v1.2, Vigun01g181800.v1.2
Followed by: step 2

Step 2: 2-amino-4-hydroxy-6-hydroxymethyldihydropteridine pyrophosphokinase
Inputs: 6-hydroxymethyl-dihydropterin + ATP
Outputs: 2-amino-4-hydroxy-6-hydroxymethyl-7,8-dihydropteridine diphosphate + AMP
Location: cytosol
Catalyst: Vigun02g047000.v1.2, 2-amino-4-hydroxy-6-hydroxymethyldihydropteridine diphosphokinase activity (EC 2.7.6.3)
Where:
  2-amino-4-hydroxy-6-hydroxymethyl-7,8-dihydropteridine diphosphate = (2-amino-4-hydroxy-7,8-dihydropteridin-6-yl)methyl trihydrogen diphosphate
Followed by: step 3

Step 3: Dihydropteroate synthase
Inputs: ABENZ + 2-amino-4-hydroxy-6-hydroxymethyl-7,8-dihydropteridine diphosphate
Outputs: 7,8-dihydropteroate + PPi
Location: cytosol
Catalyst: dihydropteroate synthase, dihydropteroate synthase activity (EC 2.5.1.15)
Where:
  ABENZ = 4-aminobenzoic acid
  7,8-dihydropteroate = 7,8-dihydropteroic acid
  dihydropteroate synthase = any of Vigun02g047000.v1.2, Vigun07g262300.v1.2

Step 4: dihydrofolate reductase
Inputs: DHF + NADPH + H+
Outputs: NADP+ + THF
Location: cytosol
Catalyst: Homologues of bifunctional dihydrofolate reductase-thymidylate synthase (LOC_OS12G26060.1), dihydrofolate reductase activity (EC 1.5.1.3)
Where:
  DHF = dihydrofolate(2-)
  THF = (6S)-5,6,7,8-tetrahydrofolate(2-)
  Homologues of bifunctional dihydrofolate reductase-thymidylate synthase (LOC_OS12G26060.1) = any of Vigun09g266900.v1.2, Vigun11g177600.v1.2
Followed by: step 6, step 5
Leads on, in another pathway, to: Glycine hydroxymethyltransferase (in Glycine biosynthesis I); Glycine hydroxymethyltransferase II (in Folate polyglutamylation I)

Step 5: tetrahydrofolate synthase
Inputs: ATP + L-Glu + THF
Outputs: ADP + Pi + THF-L-glutamate
Location: cytosol
Catalyst: tetrahydrofolate synthase, tetrahydrofolylpolyglutamate synthase activity (EC 6.3.2.17)
Where:
  L-Glu = L-glutamate(1-)
  THF-L-glutamate = 5,6,7,8-tetrahydrofolyl-L-glutamic acid
  tetrahydrofolate synthase = any of Vigun08g152300.v1.2, Vigun03g043900.v1.2

Step 6: folylpolyglutamate synthetase
Inputs: ATP + a tetrahydrofolate polyglutamate + L-Glu
Outputs: ADP + Pi + a tetrahydrofolate polyglutamate
Location: cytosol
Catalyst: tetrahydrofolate synthase, tetrahydrofolylpolyglutamate synthase activity (EC 6.3.2.17)
Follows, from another pathway: Glycine hydroxymethyltransferase (in Glycine biosynthesis I)

Step 7: an N10-formyl-tetrahydrofolate+ADP+phosphate->a tetrahydrofolate polyglutamate+ATP+formate
Inputs: an N10-formyl-tetrahydrofolate + ADP + Pi
Outputs: a tetrahydrofolate polyglutamate + ATP + HCOOH
Location: cytosol
Catalyst: Vigun07g291300.v1.2
Where:
  HCOOH = formate

Genes (9): Vigun01g181800.v1.2, Vigun02g047000.v1.2, Vigun02g099400.v1.2, Vigun03g043900.v1.2, Vigun07g262300.v1.2, Vigun07g291300.v1.2, Vigun08g152300.v1.2, Vigun09g266900.v1.2, Vigun11g177600.v1.2